Leptin-insulin signaling overlap
Organism: Canis familiaris. WikiPathways WP3935.
This pathway was inferred from Mus musculus pathway "Leptin Insulin Overlap", WP578 revision, with a 95.0% conversion rate.
Classified as: insulin signaling pathway; leptin system pathway

Overlap of cellular insulin and leptin signaling.

Proteins on this pathway have targeted assays available via the CPTAC Assay Portal.

Steps of the pathway (the order is not curated; it follows the arrows of the diagram):
1. PIP2 leads to PIP3
2. PIP3 leads to PDPK1
3. PDPK1 leads to AKT1
4. PDPK1 leads to DGKZ
5. (SOCS3, SOCS2, SOCS1) inhibits (STAT3, JAK2)
6. (STAT3, JAK2) leads to STAT3
7. JAK2 leads to JAK2
8. (PIK3R3 (LOC100856339), PIK3CG) leads to PIK3CG

Also drawn, without a connecting line: INS; LEP; INSR; LEPR; IRS1; IRS2; Irs3; IRS4; PIK3CG; PIK3R3 (LOC100856339)

Gene products (18): JAK2, PDPK1, LEPR, SOCS3, STAT3, LOC100856339, AKT1, SOCS2, PIK3CG, INSR, SOCS1, INS, DGKZ, LEP, IRS1, IRS2, IRS3, IRS4

Small molecules: PIP2 (CHEBI:18348), PIP3 (CHEBI:16618)

Diagram labels: IRS; PI3K
References:
- Banks AS et al. (2000) Activation of downstream signals by the long form of the leptin receptor. J Biol Chem. PMID 10799542